Pathway: Acarbose and validamycin biosynthesis - Bacillus thuringiensis serovar konkukian 97-27
KEGG pathway btk00525
Organism: Bacillus thuringiensis serovar konkukian 97-27 (Prokaryotes > Bacteria > Bacilli > Bacillus)
The steps and any description are KEGG's general ones. This genome's genes are matched to them by orthology.
Class: Metabolism > Biosynthesis of other secondary metabolites

Reactions
- D-Glucose 1-phosphate => dTDP-glucose. dTTP + D-Glucose 1-phosphate <=> Diphosphate + dTDP-glucose (R02328, EC 2.7.7.24). Catalysed by glucose-1-phosphate thymidylyltransferase: rfbA (BT9727_1115).
- dTDP-glucose => dTDP-4-oxo-6-deoxy-D-glucose. dTDP-glucose <=> dTDP-4-oxo-6-deoxy-D-glucose + H2O (R06513, EC 4.2.1.46). Catalysed by dTDP-glucose 4,6-dehydratase: rfbB (BT9727_1117).

Compounds on the reference map, across all species
D-Glucose 1-phosphate; dTDP-glucose; dTDP-4-amino-4,6-dideoxy-D-glucose; Acarbose; dTDP-4-oxo-6-deoxy-D-glucose; Validamycin A; 2-epi-5-epi-Valiolone; 2-epi-5-epi-Valiolone 7-phosphate; 5-epi-Valiolone 7-phosphate; 5-epi-Valiolone; 2-Keto-5-epi-valiolone; Valienone; Valienone 7-phosphate; Salbostatin; Cetoniacytone A; Validoxylamine A; alpha-D-Sedoheptulopyranose 7-phosphate; Acarbose 7IV-phosphate; 5-epi-Valiolol 7-phosphate; 1-epi-Valienol 7-phosphate; 1,7-Diphospho-1-epi-valienol; NDP-1-epi-valienol 7-phosphate; dTDP-acarviose-7-phosphate; 1-epi-Valienol 1-phosphate; NDP-1-epi-valienol; Salbostatin 6'-phosphate; Validamine 7-phosphate; Validone 7-phosphate; Validoxylamine A 7'-phosphate; 2-Amino-5-epi-valiolone; 2-Aminovalienone; Cetoniacytone B; Validamycin B; Valienol 1-phosphate; GDP-valienol; Valienol 7-phosphate

Related pathways
- Pentose phosphate pathway; Amino sugar and nucleotide sugar metabolism
